(R)-noradrenaline biosynthesis in Picathartes gymnocephalus

Class: Catecholamine biosynthesis. Proteins placed by automatic annotation (unreviewed entries).

Sub-pathway: (R)-noradrenaline from dopamine
Step 1 of 1: dopamine beta-monooxygenase (EC 1.14.17.1). Genes: Dbh (PICGYM_R01815, A0A851BWM6)
  dopamine + 2 L-ascorbate + O2 = (R)-noradrenaline + 2 monodehydro-L-ascorbate radical + H2O [RHEA:19117]
